One subsystem of EMBL GEMs Thermoanaerobacter wiegelii Rt8 B1, a genome-scale metabolic model of Thermoanaerobacter wiegelii Rt8 B1: 28 reactions and 22 genes.
The model file names no subsystems; reactions are grouped by the subsystem or pathway that their identifiers have in BiGG, VMH, KEGG or MetaCyc, so a group may be only a fragment of its pathway.

- N2-Acetyl-L-ornithine + H2O => Acetate + Ornithine in the cytosol. Acetylornithine deacetylase (EC 3.5.1.16), no gene assigned.
- Carbamoyl phosphate + Ornithine <=> L-Citrulline + H+ + Phosphate in the cytosol. Ornithine carbamoyltransferase (EC 2.1.3.3), encoded by WP_003869314.1.
- L-Aspartate + ATP + L-Citrulline => AMP + N(omega)-(L-Arginino)succinate + H+ + Diphosphate in the cytosol. Argininosuccinate synthase (EC 6.3.4.5), encoded by WP_003869693.1.
- N(omega)-(L-Arginino)succinate <=> L-Arginine + Fumarate in the cytosol. Argininosuccinate lyase (EC 4.3.2.1), encoded by WP_014063639.1.
- L-Arginine + H+ => Agmatine + CO2 in the cytosol. Arginine decarboxylase (EC 4.1.1.19), encoded by WP_003868907.1 or WP_014062744.1.
- Agmatine + H2O => Putrescine + Urea in the cytosol. Agmatinase (EC 3.5.3.11), encoded by WP_014062844.1.
- 2-Oxoglutarate + Putrescine => 4-Aminobutanal + L-Glutamate in the cytosol. Putrescine Transaminase (EC 2.6.1.82), encoded by WP_014063508.1.
- 4-Aminobutanal + H2O + NAD+ => 4-Aminobutanoate + 2 H+ + NADH in the cytosol. Aminobutyraldehyde dehydrogenase (EC 1.2.1.3), no gene assigned.
- Acetyl-CoA + L-Glutamate => N-Acetyl-L-glutamate + CoA + H+ in the cytosol. N-acetylglutamate synthase (EC 2.3.1.1), encoded by WP_003869318.1 or WP_014063644.1.
- N-Acetyl-L-glutamate + ATP => N-Acetyl-L-glutamyl 5-phosphate + ADP in the cytosol. Acetylglutamate kinase (EC 2.7.2.8), encoded by WP_014063643.1.
- N-Acetyl-L-glutamate 5-semialdehyde + NADP+ + Phosphate <=> N-Acetyl-L-glutamyl 5-phosphate + H+ + NADPH in the cytosol. N-acetyl-g-glutamyl-phosphate reductase (EC 1.2.1.38), encoded by WP_014063645.1.
- N2-Acetyl-L-ornithine + 2-Oxoglutarate <=> N-Acetyl-L-glutamate 5-semialdehyde + L-Glutamate in the cytosol. Acetylornithine transaminase (EC 2.6.1.11), encoded by WP_014063642.1.
- ATP + L-Glutamate => ADP + L-Glutamate 5-phosphate in the cytosol. Glutamate 5-kinase (EC 2.7.2.11), encoded by WP_014062807.1.
- L-Glutamate 5-phosphate + H+ + NADPH => L-Glutamate 5-semialdehyde + NADP+ + Phosphate in the cytosol. Glutamate-5-semialdehyde dehydrogenase (EC 1.2.1.41), encoded by WP_014062808.1.
- L-Glutamate 5-semialdehyde => 1-Pyrroline-5-carboxylate + H+ + H2O in the cytosol. L-glutamate 5-semialdehyde dehydratase (spontaneous), spontaneous (no gene).
- 1-Pyrroline-5-carboxylate + 2 H+ + NADPH => NADP+ + L-Proline in the cytosol. Pyrroline-5-carboxylate reductase (EC 1.5.1.2), encoded by WP_014062865.1.
- 1-Pyrroline-5-carboxylate + 2 H+ + NADH => NAD+ + L-Proline in the cytosol. Pyrroline-5-carboxylate reductase(nadh) (EC 1.5.99.8), encoded by WP_014062865.1.
- L-Glutamate + 2-keto-4-methylthiobutyrate => 2-Oxoglutarate + L-Methionine in the cytosol. 2-keto-4-methylthiobutyrate transamination (EC 2.6.1.5, 2.6.1.57), no gene assigned.
- 2-Oxoglutarate + Ornithine => L-Glutamate + L-Glutamate 5-semialdehyde in the cytosol. Ornithine transaminase (EC 2.6.1.13), encoded by WP_014063508.1 or WP_014063642.1.
- S-Adenosylmethioninamine + Putrescine => 5-Methylthioadenosine + H+ + Spermidine in the cytosol. Spermidine synthase (EC 2.5.1.16), encoded by WP_014062843.1.
- 5-Methylthioadenosine + Phosphate => Adenine + 5-Methylthio-5-deoxy-D-ribose 1-phosphate in the cytosol. 5  methylthioadenosine phosphorylase (EC 2.4.2.28), encoded by WP_014063003.1.
- 5-Methylthio-5-deoxy-D-ribose 1-phosphate <=> 5-Methylthio-5-deoxy-D-ribulose 1-phosphate in the cytosol. 5-methylthioribose-1-phosphate isomerase (EC 5.3.1.23), encoded by WP_014063004.1.
- 5-Methylthio-5-deoxy-D-ribulose 1-phosphate => H2O + 2,3-diketo-5-methylthio-1-phosphopentane in the cytosol. 5-Methylthio-5-deoxy-D-ribulose 1-phosphate dehydratase (EC 4.2.1.109), no gene assigned.
- 3 H2O + 2,3-diketo-5-methylthio-1-phosphopentane => Formate + 6 H+ + Phosphate + 2-keto-4-methylthiobutyrate in the cytosol. 2 3 diketo 5 methylthio 1 phosphopentane degradation reaction, no gene assigned.
- Ornithine => Ammonium + L-Proline in the cytosol. Ornithine cyclodeaminase (EC 4.3.1.12), encoded by WP_003871470.1.
- H+ + Ornithine => CO2 + Putrescine in the cytosol. Ornithine Decarboxylase (EC 4.1.1.17), encoded by WP_014062744.1.
- S-Adenosyl-L-methionine + H+ => S-Adenosylmethioninamine + CO2 in the cytosol. Adenosylmethionine decarboxylase (EC 4.1.1.50), encoded by WP_003866794.1.
- 2 ATP + L-Glutamine + H2O + Bicarbonate => 2 ADP + Carbamoyl phosphate + L-Glutamate + 2 H+ + Phosphate in the cytosol. Carbamoyl-phosphate synthase (glutamine-hydrolysing) (EC 6.3.5.5), encoded by WP_014063640.1 and WP_041589262.1.

Subsystem: Arginine and proline metabolism